Glutathione biosynthesis in Palleronia caenipelagi

Class: Sulfur metabolism. Proteins placed by automatic annotation (unreviewed entries).

Sub-pathway: glutathione from L-cysteine and L-glutamate
Step 2 of 2: glutathione synthase (EC 6.3.2.3). Genes: gshB (FEV53_06150, A0A547Q7E0)
  gamma-L-glutamyl-L-cysteine + glycine + ATP = glutathione + ADP + phosphate + H(+) [RHEA:13557]
